# Protein translocation > nucleus > nuclear pore complex (NPC) > outer ring > scaffold nucleoporin (RAE1)

Organism: Cucumis sativus
Source: MapMan bin assignment (MapMan store resource 536)

Genes assigned to this bin (1):
- csav3_5g039870

Identifier: 23.5.1.1.9
Parent bin: Protein translocation > nucleus > nuclear pore complex (NPC) > outer ring
